Organism: Mus musculus
Source: Rat Genome Database disease ontology annotations
Evidence codes: ISO sequence orthology

Genes annotated directly (1):
- Trappc12 (trafficking protein particle complex 12): ISO from OMIM; ISO from ClinVar PMID:25741868

Disease: early-onset progressive encephalopathy with brain atrophy and spasticity
An autosomal recessive intellectual developmental disorder characterized by microcephaly, global developmental delay, hearing loss, truncal hypotonia, appendicular spasticity, and dystonia and/or myoclonus that has material basis in homozygous or compound heterozygous mutation in the TRAPPC12 gene on chromosome 2p25.
Identifier: DOID:0070745
Synonyms: EARLY-ONSET PROGRESSIVE ENCEPHALOPATHY-HEARING LOSS-PONS HYPOPLASIA-BRAIN ATROPHY SYNDROME; PEBAS; PROGRESSIVE CHILDHOOD ENCEPHALOPATHY; TRAPPC12-related condition
Parent terms: is a autosomal recessive intellectual developmental disorder
